Pantothenate and CoA biosynthesis in unclassified Ruminococcaceae (metagenomic species pangenome msp_0291)
Subsystem of Gut microbiome atlas model msp_0291, a genome-scale metabolic model of unclassified Ruminococcaceae (metagenomic species pangenome msp_0291). It holds 12 reactions.
The model file names no subsystems; reactions are grouped by the subsystem or pathway that their identifiers have in BiGG, VMH, KEGG or MetaCyc, so a group may be only a fragment of its pathway.

- 2 Pyruvate + H+ => CO2 + ALCTT in the cytosol. 2-Acetolactate pyruvate-lyase (carboxylating) (EC 2.2.1.6, 4.1.3.18), no gene assigned.
- NADPH + H+ + ALCTT => NADP + 2,3-Dihydroxy-isovalerate in the cytosol. 2,3-Dihydroxy-3-methylbutanoate:NADP+ oxidoreductase (isomerizing) (EC 1.1.1.86), no gene assigned.
- 2,3-Dihydroxy-isovalerate => H2O + 3-Methyl-2-oxobutanoate in the cytosol. 2,3-Dihydroxy-3-methylbutanoate hydro-lyase (EC 4.2.1.9), no gene assigned.
- H2O + 3-Methyl-2-oxobutanoate + 5-10-Methylenetetrahydrofolate <=> Tetrahydrofolate + 2-Dehydropantoate in the cytosol. 5,10-Methylenetetrahydrofolate:3-methyl-2-oxobutanoate (EC 2.1.2.11), no gene assigned.
- ATP + Pantetheine => ADP + Phosphopantetheine in the cytosol. ATP:pantothenate 4'-phosphotransferase (EC 2.7.1.33, 2.7.1.34), no gene assigned.
- ATP + Phosphopantetheine <=> PPi + Dephospho-CoA in the cytosol. ATP:pantetheine-4'-phosphate adenylyltransferase (EC 2.7.7.3), no gene assigned.
- ATP + Dephospho-CoA => ADP + CoA in the cytosol. ATP:dephospho-CoA 3'-phosphotransferase (EC 2.7.1.24), no gene assigned.
- ATP + N-Pantothenoylcysteine <=> ADP + (R)-4'-Phosphopantothenoyl-L-cysteine in the cytosol. ATP:pantothenate 4'-phosphotransferase (EC 2.7.1.33), no gene assigned.
- H+ + (R)-4'-Phosphopantothenoyl-L-cysteine => CO2 + Phosphopantetheine in the cytosol. N-[(R)-4'-Phosphopantothenoyl]-L-cysteine carboxy-lyase (EC 4.1.1.36), no gene assigned.
- CoA + apo-ACP => Adenosine 3-5-bisphosphate + ACP in the cytosol. CoA:apo-[acyl-carrier-protein] pantetheinephosphotransferase (EC 2.7.8.7), no gene assigned.
- ATP + PAN => ADP + 4-phosphopantothenate in the cytosol. ATP:pantothenate 4'-phosphotransferase (EC 2.7.1.33), no gene assigned.
- CTP + L-Cysteine + 4-phosphopantothenate => PPi + CMP + (R)-4'-Phosphopantothenoyl-L-cysteine in the cytosol. phosphopantothenate-cysteine ligase (EC 6.3.2.5), no gene assigned.